Organism: Lonicera japonica
Source: MapMan bin assignment (PLAZA 5.0)

TRNA methylthiotransferase (1):
Lj7A623G45

MapMan bin: RNA processing > RNA modification > methylthiolation
Identifier: 16.5.6
Parent bin: RNA processing > RNA modification
Child terms with annotated genes: RNA processing > RNA modification > methylthiolation > tRNA methylthiotransferase (1)
